Protein biosynthesis > organelle machinery > translation initiation > initiation factor (IF-3)
Zea mays, MapMan bin assignment (MapMan store resource 537)

Identifier: 17.6.3.4
Parent bin: Protein biosynthesis > organelle machinery > translation initiation

Genes assigned to this bin (3):
- LOC100191874 (uncharacterized LOC100191874)
- LOC100193325 (embryo defective12)
- Zm00001d039373
